Pectin biosynthesis in Acer yangbiense

Class: Glycan metabolism. Proteins placed by automatic annotation (unreviewed entries).

Other members. Genes: EZV62_024175 (A0A5C7H3Z9), EZV62_019397 (A0A5C7HB25), EZV62_019394 (A0A5C7HB88), EZV62_020497 (A0A5C7HE95), EZV62_015290 (A0A5C7HKG6), EZV62_015457 (A0A5C7HL84), EZV62_009743 (A0A5C7I158), EZV62_012028 (A0A5C7I7B3), EZV62_008635 (A0A5C7IDC7)
